Protein homeostasis > proteolysis > metallopeptidase activities > M48 families > zinc metalloprotease (PGM48)
Cucumis sativus L., MapMan bin assignment (PLAZA 5.0)

Identifier: 19.4.5.5.1
Parent bin: Protein homeostasis > proteolysis > metallopeptidase activities > M48 families

Genes assigned to this bin (1):
- CsaV3_3G027030
